Serine biosynthesis in Candidatus Ochrobactrum gambitense

Genome GCA_023650615.1 (Alphaproteobacteria); 4 of 4 orthologous groups present.

- SerA, Phosphoglycerate dehydrogenase (COG0111; EC 1.1.1.95): NBV76_09305 (URQ74721.1, 319 aa), NBV76_11785 (URQ75171.1, 533 aa)
  (2R)-3-phosphoglycerate + NAD(+) = 3-phosphooxypyruvate + NADH + H(+)
- SerC, Phosphoserine aminotransferase (COG1932; EC 2.6.1.52): NBV76_11780 (URQ75170.1, 391 aa)
  (1) O-phospho-L-serine + 2-oxoglutarate = 3-phosphooxypyruvate + L-glutamate. (2) 4-(phosphooxy)-L-threonine + 2-oxoglutarate = (R)-3-hydroxy-2-oxo-4-phosphooxybutanoate + L-glutamate
- SerB, Phosphoserine phosphatase (COG0560; EC 3.1.3.3): NBV76_02125 (URQ75602.1, 299 aa)
  (1) O-phospho-L-serine + H2O = L-serine + phosphate. (2) O-phospho-D-serine + H2O = D-serine + phosphate
- GlyA, Glycine/serine hydroxymethyltransferase (COG0112; EC 2.1.2.1): NBV76_05565 (URQ76228.1, 439 aa)
  (6R)-5,10-methylene-5,6,7,8-tetrahydrofolate + glycine + H2O = (6S)-5,6,7,8-tetrahydrofolate + L-serine
